Pathway: Ether lipid metabolism - Paraburkholderia acidiphila
KEGG pathway pacp00565
Organism: Paraburkholderia acidiphila (Prokaryotes > Bacteria > Betaproteobacteria > Paraburkholderia)
Genes are placed on KEGG's reference pathway by orthology. The organism may not use every step.
Class: Metabolism > Lipid metabolism

## Reactions
- O-1-Alk-1-enyl-2-acyl-sn-glycero-3-phosphoethanolamine => 1-Alkenyl-2-acylglycerol. O-1-Alk-1-enyl-2-acyl-sn-glycero-3-phosphoethanolamine + H2O <=> 1-Alkenyl-2-acylglycerol + Ethanolamine phosphate (R07381, EC 3.1.4.3). Catalysed by phospholipase C: FAZ97_18575, FAZ97_20575, FAZ97_21090, FAZ97_29485, FAZ97_30795, FAZ97_32970.
- Acylglycerone phosphate => O-Alkylglycerone phosphate. Acylglycerone phosphate + Long-chain alcohol <=> O-Alkylglycerone phosphate + Long-chain acid anion (R04311, EC 2.5.1.26). Catalysed by alkyldihydroxyacetonephosphate synthase: FAZ97_16680.
